A KEGG organism pathway
Organism: Shewanella loihica (Prokaryotes > Bacteria > other Gammaproteobacteria > Shewanella)
The steps and any description are KEGG's general ones. This genome's genes are matched to them by orthology.

Reaction sequence 1 (genes listed for only part of it):
1) Pyruvate => (R)-2-Methylmalate. Reaction R07399. No gene is listed for this step.
2) (R)-2-Methylmalate <=> 2-Methylmaleate. (R)-2-Methylmalate <=> 2-Methylmaleate + H2O (R03896, EC 4.2.1.35). Catalysed by 3-isopropylmalate/(R)-2-methylmalate dehydratase large subunit: Shew_3470; 3-isopropylmalate/(R)-2-methylmalate dehydratase small subunit: Shew_3469.
3) 2-Methylmaleate <=> D-erythro-3-Methylmalate. 2-Methylmaleate + H2O <=> D-erythro-3-Methylmalate (R03898, EC 4.2.1.35). Catalysed by 3-isopropylmalate/(R)-2-methylmalate dehydratase large subunit: Shew_3470; 3-isopropylmalate/(R)-2-methylmalate dehydratase small subunit: Shew_3469.
4) D-erythro-3-Methylmalate <=> 2-Oxobutanoate. 2-Oxobutanoate + CO2 + NADH + H+ <=> D-erythro-3-Methylmalate + NAD+ (R00994, EC 1.1.1.85). Catalysed by 3-isopropylmalate dehydrogenase: Shew_3471.

Further reactions:
* Pyruvate => (S)-2-Acetolactate. (S)-2-Acetolactate + CO2 <=> 2 Pyruvate (R00226, EC 2.2.1.6). Catalysed by acetolactate synthase I/II/III large subunit: Shew_1776, Shew_0289; acetolactate synthase I/III small subunit: Shew_1775; acetolactate synthase II small subunit: Shew_0290.
* Itaconate <=> Itaconyl-CoA. ATP + Itaconate + CoA <=> ADP + Orthophosphate + Itaconyl-CoA (R02404, EC 6.2.1.5). Catalysed by succinyl-CoA synthetase alpha subunit: Shew_1658; succinyl-CoA synthetase beta subunit: Shew_1657.

Name of this pathway: C5-Branched dibasic acid metabolism - Shewanella loihica
KEGG pathway slo00660
Class: Metabolism > Carbohydrate metabolism
